Pyridoxal 5'-phosphate salvage in Belliella pelovolcani

Class: Cofactor metabolism. Proteins placed by automatic annotation (unreviewed entries).

Sub-pathway: pyridoxal 5'-phosphate from pyridoxine 5'-phosphate
Step 1 of 1: pyridoxal 5'-phosphate synthase (EC 1.4.3.5). Genes: pdxH (SAMN05421761_12220, A0A1N7PX13)
  pyridoxine 5'-phosphate + O2 = pyridoxal 5'-phosphate + H2O2 [RHEA:15149]
  pyridoxamine 5'-phosphate + O2 + H2O = pyridoxal 5'-phosphate + H2O2 + NH4(+) [RHEA:15817]
